Organism: Ureaplasma diversum NCTC 246. Proteins placed by automatic annotation (unreviewed entries).

Member: triose-phosphate isomerase (EC 5.3.1.1). Genes: tpi (UDIV_5710, A0A084EXA3)
  D-glyceraldehyde 3-phosphate = dihydroxyacetone phosphate [RHEA:18585]

Pathway: gluconeogenesis (carbohydrate biosynthesis) in Ureaplasma diversum NCTC 246.
